Organism: Mycobacterium aquaticum. Proteins placed by automatic annotation (unreviewed entries).

Member: glutamate--cysteine ligase (EC 6.3.2.2). Genes: egtA (BST13_16305, A0A1X0AWY1)
  L-cysteine + L-glutamate + ATP = gamma-L-glutamyl-L-cysteine + ADP + phosphate + H(+) [RHEA:13285]
Member: L-histidine N(alpha)-methyltransferase (EC 2.1.1.44). Genes: egtD (BST13_16290, A0A1X0AXJ3)
  L-histidine + 3 S-adenosyl-L-methionine = hercynine + 3 S-adenosyl-L-homocysteine + 3 H(+) [RHEA:38471]
Member: gamma-glutamyl hercynylcysteine S-oxide synthase (EC 1.14.99.50). Genes: egtB (BST13_16300, A0A1X0AX08)
  gamma-L-glutamyl-L-cysteine + hercynine + O2 = gamma-L-glutamyl-hercynylcysteine S-oxide + H2O [RHEA:42672]
Member: gamma-glutamyl hercynylcysteine S-oxide hydrolase (EC 3.5.1.118). Genes: egtC (BST13_16295, A0A1X0AX51)
  gamma-L-glutamyl-hercynylcysteine S-oxide + H2O = S-(hercyn-2-yl)-L-cysteine S-oxide + L-glutamate [RHEA:42684]
Member: hercynylcysteine S-oxide lyase (EC 4.4.1.36). Genes: egtE (BST13_16285, A0A1X0AWX6)
  S-(hercyn-2-yl)-L-cysteine S-oxide + AH2 + H(+) = ergothioneine + pyruvate + A + NH4(+) [RHEA:42688]

Pathway: ergothioneine biosynthesis (amino-acid biosynthesis) in Mycobacterium aquaticum.
